Phospholipid metabolism in Pseudonocardia benzenivorans CB1190

Class: Lipid metabolism. Proteins placed by automatic annotation (unreviewed entries).

Other members. Genes: Psed_4622 (F4D0H5)
